Fatty Acid Degradation in Streptomyces zinciresistens K42
Subsystem of EMBL GEMs Streptomyces zinciresistens K42, a genome-scale metabolic model of Streptomyces zinciresistens K42. It holds 3 reactions and 7 genes.
The model file names no subsystems; reactions are grouped by the subsystem or pathway that their identifiers have in BiGG, VMH, KEGG or MetaCyc, so a group may be only a fragment of its pathway.

1. Acyl-CoA dehydrogenase (butanoyl-CoA), EC 1.3.99.2
   Crotonoyl-CoA + H+ + NADH -> Butanoyl-CoA + NAD+  (cytosol)
   Genes: WP_007496958.1 or WP_007498127.1 or WP_007502431.1 or WP_043732854.1

2. Acyl-CoA dehydrogenase (hexanoyl-CoA), EC 1.3.1.44
   H+ + Trans-Hex-2-enoyl-CoA + NADH -> Hexanoyl-CoA (n-C6:0CoA) + NAD+  (cytosol)
   Genes: WP_007496958.1 or WP_007502431.1

3. Fatty acid  CoA ligase  tetradecanoate
   ATP + CoA + Tetradecanoate (n-C14:0) -> AMP + Diphosphate + Tetradecanoyl-CoA (n-C14:0CoA)  (cytosol)
   Genes: WP_007497518.1 or WP_007503540.1 or WP_043729097.1